Organism: Saccharum spontaneum
Source: MapMan bin assignment (PLAZA 5.0)

Genes assigned to this bin (7):
Sspon.02G0016120-1A, Sspon.02G0016120-2B, Sspon.02G0016120-3D, Sspon.07G0002640-1A, Sspon.07G0002640-2B, Sspon.07G0002640-3C, Sspon.07G0002640-4D

MapMan bin: Cell cycle organisation > cytokinesis > cell-plate formation > SNARE cell-plate vesicle fusion complex > Qc-SNARE component SYP71
Identifier: 13.4.2.3.3
Parent bin: Cell cycle organisation > cytokinesis > cell-plate formation > SNARE cell-plate vesicle fusion complex
